Phenylalanine metabolism in unclassified Roseburia (metagenomic species pangenome msp_0533)
Subsystem of Gut microbiome atlas model msp_0533, a genome-scale metabolic model of unclassified Roseburia (metagenomic species pangenome msp_0533). It holds 7 reactions.
The model file names no subsystems; reactions are grouped by the subsystem or pathway that their identifiers have in BiGG, VMH, KEGG or MetaCyc, so a group may be only a fragment of its pathway.

1. acetaldehyde:NAD+ oxidoreductase (CoA-acetylating), EC 1.2.1.10
   NAD + CoA + Acetaldehyde -> NADH + Acetyl-CoA + H+  (cytosol)

2. L-Phenylalanine:2-oxoglutarate aminotransferase, EC 2.6.1.1, 2.6.1.1, 2.6.1.9, 2.6.1.5, 2.6.1.57, 2.6.1.58, 2.6.1.9
   2-Oxoglutarate + L-Phenylalanine <-> L-Glutamate + Phenylpyruvate  (cytosol)

3. D-Phenylalanine:2-oxoglutarate aminotransferase, EC 2.6.1.21
   2-Oxoglutarate + D-Phenylalanine <-> Phenylpyruvate + D-Glutamate  (cytosol)

4. 4-hydroxy-2-oxopentanoate pyruvate-lyase, EC 4.1.3.39
   Pyruvate + Acetaldehyde <-> 4-Hydroxy-2-oxovalerate  (cytosol)

5. S-Adenosyl-L-methionine:caffeoyl-CoA 3-O-methyltransferase, EC 2.1.1.104
   S-Adenosyl-L-methionine + Caffeoyl-CoA -> S-Adenosyl-homocysteine + H+ + Feruloyl-CoA  (cytosol)

6. Phenylpropanoate:NAD+ delta2-oxidoreductase, EC 1.3.1.31
   NADH + H+ + (E)-Cinnamate -> NAD + Phenylpropanoate  (cytosol)

7. (S)-3-hydroxyacyl-CoA:NAD+ oxidoreductase, EC 1.1.1.35
   NADH + H+ + 3-Oxoadipyl-CoA -> NAD + (3S)-3-Hydroxyadipyl-CoA  (cytosol)